A KEGG organism pathway
Organism: Phytophthora sojae (Eukaryotes > Protists > Stramenopiles > Oomycetes)
Genes are placed on KEGG's reference pathway by orthology. The organism may not use every step.

[Reactions]
Hydrogen selenide => Selenophosphoric acid. ATP + Hydrogen selenide + H2O <=> AMP + Selenophosphoric acid + Orthophosphate (R03595, EC 2.7.9.3). Catalysed by selenide, water dikinase: PHYSODRAFT_321069.
O-Phosphoseryl-tRNA(Sec) + Selenophosphoric acid => L-Selenocysteinyl-tRNA(Sec). O-Phosphoseryl-tRNA(Sec) + Selenophosphoric acid + H2O <=> L-Selenocysteinyl-tRNA(Sec) + 2 Orthophosphate (R08224, EC 2.9.1.2). Catalysed by O-phospho-L-seryl-tRNASec:L-selenocysteinyl-tRNA synthase: PHYSODRAFT_496419.
Selenate => Adenylyl selenate. ATP + Selenate <=> Diphosphate + Adenylyl selenate (R04929, EC 2.7.7.4). Catalysed by 3'-phosphoadenosine 5'-phosphosulfate synthase: PHYSODRAFT_354656.
Se-Methyl-L-selenocysteine => Methaneselenol. Se-Methyl-L-selenocysteine + H2O <=> Pyruvate + Ammonia + Methaneselenol (R09366, EC 4.4.1.1, 4.4.1.13). Catalysed by kynurenine---oxoglutarate transaminase / cysteine-S-conjugate beta-lyase / glutamine---phenylpyruvate transaminase: PHYSODRAFT_492501, PHYSODRAFT_552309; cystathionine gamma-lyase: PHYSODRAFT_299659.
Se-Methyl-L-selenocysteine => Methylselenopyruvate. Se-Methyl-L-selenocysteine + 4-Methylthio-2-oxobutanoic acid <=> Methylselenopyruvate + L-Methionine (R09373, EC 2.6.1.-). Catalysed by kynurenine---oxoglutarate transaminase / cysteine-S-conjugate beta-lyase / glutamine---phenylpyruvate transaminase: PHYSODRAFT_492501, PHYSODRAFT_552309.
L-Selenocysteine => L-Selenocystathionine. O-Phosphorylhomoserine + L-Selenocysteine <=> L-Selenocystathionine + Orthophosphate (R04944, EC 2.5.1.48). Catalysed by cystathionine gamma-synthase: PHYSODRAFT_552553.
L-Selenocystathionine => Selenohomocysteine. L-Selenocystathionine + H2O <=> Selenohomocysteine + Ammonia + Pyruvate (R04941, EC 4.4.1.13). Catalysed by kynurenine---oxoglutarate transaminase / cysteine-S-conjugate beta-lyase / glutamine---phenylpyruvate transaminase: PHYSODRAFT_492501, PHYSODRAFT_552309; cysteine-S-conjugate beta-lyase: PHYSODRAFT_559054.
Selenohomocysteine => L-Selenomethionine. Selenohomocysteine + 5-Methyltetrahydropteroyltri-L-glutamate <=> L-Selenomethionine + Tetrahydropteroyltri-L-glutamate (R09365, EC 2.1.1.13, 2.1.1.14). Catalysed by 5-methyltetrahydrofolate--homocysteine methyltransferase: PHYSODRAFT_313428; 5-methyltetrahydropteroyltriglutamate--homocysteine methyltransferase: PHYSODRAFT_471713.
L-Selenomethionine => Methaneselenol. L-Selenomethionine + H2O <=> Methaneselenol + Ammonia + 2-Oxobutanoate (R04770, EC 4.4.1.1). Catalysed by cystathionine gamma-lyase: PHYSODRAFT_299659.
L-Selenomethionine => Selenomethionyl-tRNA(Met). ATP + L-Selenomethionine + tRNA(Met) <=> AMP + Diphosphate + Selenomethionyl-tRNA(Met) (R04773, EC 6.1.1.10). Catalysed by methionyl-tRNA synthetase: PHYSODRAFT_250104, PHYSODRAFT_483447.
L-Selenocysteine => L-Selenocystathionine. O-Succinyl-L-homoserine + L-Selenocysteine <=> L-Selenocystathionine + Succinate (R04946, EC 2.5.1.48). Catalysed by cystathionine gamma-synthase: PHYSODRAFT_552553.
Selenite => Hydrogen selenide. Hydrogen selenide + 3 NADP+ + 3 H2O <=> Selenite + 3 NADPH + 5 H+ (R03596, EC 1.8.1.9). Catalysed by thioredoxin reductase (NADPH): PHYSODRAFT_348901.
L-Seryl-tRNA(Sec) => O-Phosphoseryl-tRNA(Sec). L-Seryl-tRNA(Sec) + ATP <=> O-Phosphoseryl-tRNA(Sec) + ADP (R08223, EC 2.7.1.164). Catalysed by O-phosphoseryl-tRNA(Sec) kinase: PHYSODRAFT_556252.
Methylselenic acid => Methaneselenol. 2 NADPH + 2 H+ + Methylselenic acid <=> 2 NADP+ + 2 H2O + Methaneselenol (R09372, EC 1.8.1.9). Catalysed by thioredoxin reductase (NADPH): PHYSODRAFT_348901.

The pathway described above: Selenocompound metabolism - Phytophthora sojae
KEGG pathway psoj00450
Class: Metabolism > Metabolism of other amino acids
